Organism: Actinotalea fermentans. Proteins placed by automatic annotation (unreviewed entries).

Member: trehalose-phosphatase (EC 3.1.3.12). Genes: AFE02nite_17050 (A0A511YXQ4)
  alpha,alpha-trehalose 6-phosphate + H2O = alpha,alpha-trehalose + phosphate [RHEA:23420]
Other members. Genes: AFE02nite_05000 (A0A511YUC3)

Pathway: trehalose biosynthesis (glycan biosynthesis) in Actinotalea fermentans.
